# Cytoskeleton organisation > actin and tubulin folding > post-CCT Tubulin folding pathway > TFC tubulin folding cofactors

Organism: Ananas comosus
Source: MapMan bin assignment (PLAZA 5.0)

Cytoskeleton organisation > actin and tubulin folding > post-CCT Tubulin folding pathway > TFC tubulin folding cofactors > cofactor (TFC-A) (1):
- LOC109728951 (tubulin-folding cofactor A)

Cytoskeleton organisation > actin and tubulin folding > post-CCT Tubulin folding pathway > TFC tubulin folding cofactors > cofactor (TFC-B) (1):
- LOC109711000 (tubulin-folding cofactor B)

Cytoskeleton organisation > actin and tubulin folding > post-CCT Tubulin folding pathway > TFC tubulin folding cofactors > cofactor (TFC-C) (1):
LOC109721214

Cytoskeleton organisation > actin and tubulin folding > post-CCT Tubulin folding pathway > TFC tubulin folding cofactors > cofactor (TFC-D) (1):
LOC109707398

Cytoskeleton organisation > actin and tubulin folding > post-CCT Tubulin folding pathway > TFC tubulin folding cofactors > cofactor (TFC-E) (1):
LOC109723611

Identifier: 20.3.3.1
Parent bin: Cytoskeleton organisation > actin and tubulin folding > post-CCT Tubulin folding pathway
Child terms with annotated genes: Cytoskeleton organisation > actin and tubulin folding > post-CCT Tubulin folding pathway > TFC tubulin folding cofactors > cofactor (TFC-A) (1); Cytoskeleton organisation > actin and tubulin folding > post-CCT Tubulin folding pathway > TFC tubulin folding cofactors > cofactor (TFC-B) (1); Cytoskeleton organisation > actin and tubulin folding > post-CCT Tubulin folding pathway > TFC tubulin folding cofactors > cofactor (TFC-C) (1); Cytoskeleton organisation > actin and tubulin folding > post-CCT Tubulin folding pathway > TFC tubulin folding cofactors > cofactor (TFC-D) (1); Cytoskeleton organisation > actin and tubulin folding > post-CCT Tubulin folding pathway > TFC tubulin folding cofactors > cofactor (TFC-E) (1)
